Organism: Garicola koreensis. Proteins placed by automatic annotation (unreviewed entries).

Member: D-alanine--D-alanine ligase (EC 6.3.2.4). Genes: ddl (FHX47_000908, A0A7W5TQJ5)
  2 D-alanine + ATP = D-alanyl-D-alanine + ADP + phosphate + H(+) [RHEA:11224]
Member: UDP-N-acetylmuramoyl-L-alanine--D-glutamate ligase (EC 6.3.2.9). Genes: murD (FHX47_000988, A0A7W5TPN4)
  UDP-N-acetyl-alpha-D-muramoyl-L-alanine + D-glutamate + ATP = UDP-N-acetyl-alpha-D-muramoyl-L-alanyl-D-glutamate + ADP + phosphate + H(+) [RHEA:16429]
Member: UDP-N-acetylglucosamine 1-carboxyvinyltransferase (EC 2.5.1.7). Genes: murA (FHX47_000911, A0A7W5TTP8)
  phosphoenolpyruvate + UDP-N-acetyl-alpha-D-glucosamine = UDP-N-acetyl-3-O-(1-carboxyvinyl)-alpha-D-glucosamine + phosphate [RHEA:18681]
Member: UDP-N-acetylmuramate--L-alanine ligase (EC 6.3.2.8). Genes: murC (FHX47_000985, A0A7W5TRP8)
  UDP-N-acetyl-alpha-D-muramate + L-alanine + ATP = UDP-N-acetyl-alpha-D-muramoyl-L-alanine + ADP + phosphate + H(+) [RHEA:23372]
Member: UDP-N-acetylmuramoyl-tripeptide--D-alanyl-D-alanine ligase (EC 6.3.2.10). Genes: murF (FHX47_000990, A0A7W5XKC0)
  D-alanyl-D-alanine + UDP-N-acetyl-alpha-D-muramoyl-L-alanyl-gamma-D-glutamyl-meso-2,6-diaminopimelate + ATP = UDP-N-acetyl-alpha-D-muramoyl-L-alanyl-gamma-D-glutamyl-meso-2,6-diaminopimeloyl-D-alanyl-D-alanine + ADP + phosphate + H(+) [RHEA:28374]
Member: phospho-N-acetylmuramoyl-pentapeptide-transferase (EC 2.7.8.13). Genes: mraY (FHX47_000989, A0A7W5U197)
  UDP-N-acetyl-alpha-D-muramoyl-L-alanyl-gamma-D-glutamyl-meso-2,6-diaminopimeloyl-D-alanyl-D-alanine + di-trans,octa-cis-undecaprenyl phosphate = di-trans,octa-cis-undecaprenyl diphospho-N-acetyl-alpha-D-muramoyl-L-alanyl-D-glutamyl-meso-2,6-diaminopimeloyl-D-alanyl-D-alanine + UMP [RHEA:28386]
Member: undecaprenyldiphospho-muramoylpentapeptide beta-N-acetylglucosaminyltransferase (EC 2.4.1.227). Genes: murG (FHX47_000986, A0A7W5TTT5)
  di-trans,octa-cis-undecaprenyl diphospho-N-acetyl-alpha-D-muramoyl-L-alanyl-D-glutamyl-meso-2,6-diaminopimeloyl-D-alanyl-D-alanine + UDP-N-acetyl-alpha-D-glucosamine = di-trans,octa-cis-undecaprenyl diphospho-[N-acetyl-alpha-D-glucosaminyl-(1->4)]-N-acetyl-alpha-D-muramoyl-L-alanyl-D-glutamyl-meso-2,6-diaminopimeloyl-D-alanyl-D-alanine + UDP + H(+) [RHEA:31227]
Other members. Genes: murE (FHX47_000991, A0A7W5TTB1)

Pathway: peptidoglycan biosynthesis (cell wall biogenesis) in Garicola koreensis.
